Organism: Equus caballus

Ligands in cell-cell communication lists:
1. ALCAM: listed by ConnectomeDB2025; inferred from the human pair; PMID 31300520
2. [this receptor]: listed by ConnectomeDB2025; inferred from the human pair; PMID 22983139
3. LOC106782427: listed by ConnectomeDB2025; inferred from the human pair; PMID 11283023, 9048906
4. NCAN: listed by ConnectomeDB2025; inferred from the human pair; PMID 10934197
5. SEMA3A: listed by ConnectomeDB2025; inferred from the human pair; PMID 15121181

Receptor: L1CAM